Pathway: Steroid degradation - Aeromonas simiae
KEGG pathway asim00984
Organism: Aeromonas simiae (Prokaryotes > Bacteria > other Gammaproteobacteria > Aeromonas)
Derived from the reference map by orthology, which does not show that the pathway is active here.
Class: Metabolism > Xenobiotics biodegradation and metabolism

## Reactions
  3-[(3aS,4S,5R,7aS)-5-Hydroxy-7a-methyl-1-oxooctahydro-1H-inden-4-yl]-3-oxopropanoyl-CoA => Acetyl-CoA + (3aS,4S,5R,7aS)-5-Hydroxy-7a-methyl-1-oxooctahydro-1H-indene-4-carboxyl-CoA. 3-[(3aS,4S,5R,7aS)-5-Hydroxy-7a-methyl-1-oxooctahydro-1H-inden-4-yl]-3-oxopropanoyl-CoA + CoA <=> (3aS,4S,5R,7aS)-5-Hydroxy-7a-methyl-1-oxooctahydro-1H-indene-4-carboxyl-CoA + Acetyl-CoA (R13479, EC 2.3.1.16). Catalysed by acetyl-CoA acyltransferase: fadI (FE240_07245), fadA (FE240_18430).
  9-Carboxy-6-methyl-3,7-dioxononanoyl-CoA => Acetyl-CoA + 7-Carboxy-4-methyl-5-oxoheptanoyl-CoA. 9-Carboxy-6-methyl-3,7-dioxononanoyl-CoA + CoA <=> 7-Carboxy-4-methyl-5-oxoheptanoyl-CoA + Acetyl-CoA (R13483, EC 2.3.1.16). Catalysed by acetyl-CoA acyltransferase: fadI, fadA.
  2-Hydroxy-cis-hex-2,4-dienoate => 4-Hydroxy-2-oxohexanoic acid. 2-Hydroxy-cis-hex-2,4-dienoate + H2O <=> 4-Hydroxy-2-oxohexanoic acid (R05864, EC 4.2.1.132). Catalysed by 2-oxopent-4-enoate/cis-2-oxohex-4-enoate hydratase: dmpE (FE240_03500).
  4-Hydroxy-2-oxohexanoic acid => Pyruvate + Propanal. Propanal + Pyruvate <=> 4-Hydroxy-2-oxohexanoic acid (R05298, EC 4.1.3.43). Catalysed by 4-hydroxy-2-oxovalerate/4-hydroxy-2-oxohexanoate aldolase: dmpG (FE240_03470).
  Propanal <=> Propanoyl-CoA. Propanal + NAD+ + CoA <=> Propanoyl-CoA + NADH + H+ (R09097, EC 1.2.1.87). Catalysed by acetaldehyde/propanal dehydrogenase: FE240_03465.
  3,24-Dioxocholest-4-en-26-oyl-CoA => Propanoyl-CoA + 3-Oxochol-4-en-24-oyl-CoA. 3,24-Dioxocholest-4-en-26-oyl-CoA + CoA <=> 3-Oxochol-4-en-24-oyl-CoA + Propanoyl-CoA (R13467, EC 2.3.1.16). Catalysed by acetyl-CoA acyltransferase: fadI, fadA.
  3,22-Dioxochol-4-en-24-oyl-CoA => Acetyl-CoA + 3-Oxopregnene-20-carboxyl-CoA. 3,22-Dioxochol-4-en-24-oyl-CoA + CoA <=> 3-Oxopregnene-20-carboxyl-CoA + Acetyl-CoA (R13471, EC 2.3.1.16). Catalysed by acetyl-CoA acyltransferase: fadI, fadA.
